Glycine biosynthesis in Celeribacter neptunius

Class: Amino-acid biosynthesis. Proteins placed by automatic annotation (unreviewed entries).

Sub-pathway: glycine from L-serine
Step 1 of 1: glycine hydroxymethyltransferase (EC 2.1.2.1). Genes: glyA (SAMN04487991_3628, A0A1I3W843)
  (6R)-5,10-methylene-5,6,7,8-tetrahydrofolate + glycine + H2O = (6S)-5,6,7,8-tetrahydrofolate + L-serine [RHEA:15481]
